Amino acids and related molecules in Acinetobacter brisouii CIP 110357
Subsystem of EMBL GEMs Acinetobacter brisouii CIP 110357, a genome-scale metabolic model of Acinetobacter brisouii CIP 110357. It holds 3 reactions.
The model file names no subsystems; reactions are grouped by the subsystem or pathway that their identifiers have in BiGG, VMH, KEGG or MetaCyc, so a group may be only a fragment of its pathway.

1. Imidazolonepropionase, EC 3.5.2, 3.5.2.7
   H2O + 4-Imidazolone-5-propanoate => N-Formimidoyl-L-glutamate  (cytosol)

2. Formimidoylglutamase, EC 3.5.3.8
   H2O + N-Formimidoyl-L-glutamate => L-Glutamate + Formamide  (cytosol)

3. 5 deoxyribos 5 ylhomocysteinase, EC 4.4.1.21
   H2O + S-Ribosyl-L-homocysteine => L-Homocysteine + D-Ribose  (cytosol)